Organism: Prosthecomicrobium pneumaticum. Proteins placed by automatic annotation (unreviewed entries).

Member: enoyl-[acyl-carrier-protein] reductase (NADH) (EC 1.3.1.9). Genes: GGQ63_001151 (A0A7W9FL38), GGQ63_002955 (A0A7W9FNC4)
  a 2,3-saturated acyl-[ACP] + NAD(+) = a (2E)-enoyl-[ACP] + NADH + H(+) [RHEA:10240]
Member: beta-ketoacyl-[acyl-carrier-protein] synthase III (EC 2.3.1.180). Genes: fabH (GGQ63_003865, A0A7W9FQ61)
  malonyl-[ACP] + acetyl-CoA + H(+) = 3-oxobutanoyl-[ACP] + CO2 + CoA [RHEA:12080]
Member: 3-hydroxyacyl-[acyl-carrier-protein] dehydratase (EC 4.2.1.59); trans-2-decenoyl-[acyl-carrier-protein] isomerase (EC 5.3.3.14). Genes: fabA (GGQ63_002957, A0A7W9FNB6)
  a (3R)-hydroxyacyl-[ACP] = a (2E)-enoyl-[ACP] + H2O [RHEA:13097]
  (3R)-hydroxydecanoyl-[ACP] = (2E)-decenoyl-[ACP] + H2O [RHEA:41860]
  (2E)-decenoyl-[ACP] = (3Z)-decenoyl-[ACP] [RHEA:23568]
Member: 3-oxoacyl-[acyl-carrier-protein] reductase (EC 1.1.1.100). Genes: GGQ63_000536 (A0A7W9CT84)
  a (3R)-hydroxyacyl-[ACP] + NADP(+) = a 3-oxoacyl-[ACP] + NADPH + H(+) [RHEA:17397]
Member: beta-ketoacyl-[acyl-carrier-protein] synthase I (EC 2.3.1.41); beta-ketoacyl-[acyl-carrier-protein] synthase II (EC 2.3.1.179). Genes: GGQ63_000534 (A0A7W9CTY4)
  a fatty acyl-[ACP] + malonyl-[ACP] + H(+) = a 3-oxoacyl-[ACP] + holo-[ACP] + CO2 [RHEA:22836]
  (9Z)-hexadecenoyl-[ACP] + malonyl-[ACP] + H(+) = 3-oxo-(11Z)-octadecenoyl-[ACP] + holo-[ACP] + CO2 [RHEA:55040]
Other members. Genes: acpP (GGQ63_000535, A0A7W9CTD6), GGQ63_004128 (A0A7W9L3Y6)

Pathway: fatty acid biosynthesis (lipid metabolism) in Prosthecomicrobium pneumaticum.
